MapMan bin: Phytohormone action > gibberellin > modification and degradation > gibberellin-A12 hydration enzyme (GAS2)
Species: Zea mays
Database: MapMan bin assignment (MapMan store resource 537)
Identifier: 11.6.3.3
Parent bin: Phytohormone action > gibberellin > modification and degradation

Genes assigned to this bin (2):
- LOC100283148 (uncharacterized LOC100283148)
- LOC103643187 (flavanone 3-dioxygenase 2)
